# Cell cycle organisation > organelle division > plastid division > peptidoglycan system > peptidoglycan cross-linking

Organism: Ananas comosus
Source: MapMan bin assignment (PLAZA 5.0)

Cell cycle organisation > organelle division > plastid division > peptidoglycan system > peptidoglycan cross-linking > bifunctional transglycosylase and transpeptidase (PBP) (2):
Aco023969 Aco002682

Identifier: 13.6.1.8.4
Parent bin: Cell cycle organisation > organelle division > plastid division > peptidoglycan system
Child terms with annotated genes: Cell cycle organisation > organelle division > plastid division > peptidoglycan system > peptidoglycan cross-linking > bifunctional transglycosylase and transpeptidase (PBP) (2)
